Photosynthesis > photophosphorylation > chlororespiration > non-heme diiron quinol oxidase (PTOX)
Phyllostachys edulis, MapMan bin assignment (PLAZA 5.0)

Identifier: 1.1.8.2
Parent bin: Photosynthesis > photophosphorylation > chlororespiration

Genes assigned to this bin (1):
- PH02Gene20587
